Anaplerotic Reactions in Butyrivibrio hungatei NK4A153
Subsystem of EMBL GEMs Butyrivibrio hungatei NK4A153, a genome-scale metabolic model of Butyrivibrio hungatei NK4A153. It holds 5 reactions and 5 genes.
The model file names no subsystems; reactions are grouped by the subsystem or pathway that their identifiers have in BiGG, VMH, KEGG or MetaCyc, so a group may be only a fragment of its pathway.

1. Malic enzyme (NAD), EC 1.1.1.39
   L-Malate + NAD+ => CO2 + NADH + Pyruvate  (cytosol)
   Genes: WP_026656939.1

2. Malic enzyme (NADP), EC 1.1.1.40
   L-Malate + NADP+ => CO2 + NADPH + Pyruvate  (cytosol)
   Genes: WP_026656939.1

3. Inorganic diphosphatase, EC 3.6.1.1
   H2O + Diphosphate => H+ + 2 Phosphate  (cytosol)
   Genes: WP_026654639.1 or WP_027208157.1 or WP_027208303.1

4. Inorganic triphosphatase, EC 3.6.1.25
   H2O + Inorganic triphosphate => H+ + Phosphate + Diphosphate  (cytosol)
   Genes: WP_026654639.1 or WP_027208157.1

5. Phosphoenolpyruvate carboxykinase, EC 4.1.1.49
   ATP + Oxaloacetate => ADP + CO2 + Phosphoenolpyruvate  (cytosol)
   Genes: WP_026656196.1

Genes: WP_026656939.1, WP_026654639.1, WP_027208157.1, WP_027208303.1, WP_026656196.1